# Polycomb repressive complex - Phycodurus eques (leafy seadragon)
KEGG pathway pee03083
Organism: Phycodurus eques (leafy seadragon) (Eukaryotes > Animals > Fishes > other Teleostei)
Genes are placed on KEGG's reference pathway by orthology. The organism may not use every step.
Class: Genetic Information Processing > Chromosome

[Genes]
  skp1 (133415649): S-phase kinase-associated protein 1 [K03094]
  csnk2b (133395931): casein kinase II subunit beta [K03115]
  133412405: protein max-like isoform X1 [K04453]
  max (133416723): protein max isoform X1 [K04453]
  crebbpa (133404635): CREB-binding protein isoform X1 [K04498; EC 2.3.1.48]
  133414440: LOW QUALITY PROTEIN: CREB-binding protein-like [K04498; EC 2.3.1.48]
  ep300b (133415495): histone acetyltransferase p300 isoform X1 [K04498; EC 2.3.1.48]
  ep300a (133417680): histone acetyltransferase p300 isoform X1 [K04498; EC 2.3.1.48]
  133410966: transcription factor Dp-1-like isoform X1 [K04683]
  133396080: probable histone deacetylase 1-B isoform X1 [K06067; EC 3.5.1.98]
  133413235: histone deacetylase 1 isoform X1 [K06067; EC 3.5.1.98]
  ube2d4 (133399729): ubiquitin-conjugating enzyme E2 D4 [K06689; EC 2.3.2.23]
  ube2d2 (133407416): ubiquitin-conjugating enzyme E2 D2 [K06689; EC 2.3.2.23]
  133408023: ubiquitin-conjugating enzyme E2 2-like isoform X1 [K06689; EC 2.3.2.23]
  133409971: ubiquitin-conjugating enzyme E2 D4-like [K06689; EC 2.3.2.23]
  133412508: ubiquitin-conjugating enzyme E2 D3-like [K06689; EC 2.3.2.23]
  133418112: ubiquitin-conjugating enzyme E2 D4-like isoform X1 [K06689; EC 2.3.2.23]
  bap1 (133409218): ubiquitin carboxyl-terminal hydrolase BAP1 [K08588; EC 3.4.19.12]
  yy1a (133412566): transcriptional repressor protein YY1a isoform X1 [K09201]
  yy1b (133417236): transcriptional repressor protein YY1b [K09201]
  e2f6 (133417119): uncharacterized protein e2f6 isoform X1 [K09390]
  foxk1 (133403630): forkhead box protein K1 [K09404]
  133414579: forkhead box protein K2-like [K09404]
  foxk2a (133417709): LOW QUALITY PROTEIN: forkhead box protein K2 [K09404]
  ogt.1 (133407424): UDP-N-acetylglucosamine--peptide N-acetylglucosaminyltransferase 110 kDa subunit isoform X1 [K09667; EC 2.4.1.255]
  kdm2ba (133399687): lysine (K)-specific demethylase 2Ba [K10276; EC 1.14.11.27]
  kdm2aa (133403509): lysine (K)-specific demethylase 2Aa isoform X1 [K10276; EC 1.14.11.27]
  kdm2ab (133407640): lysine-specific demethylase 2A [K10276; EC 1.14.11.27]
  133413807: lysine-specific demethylase 2B-like isoform X1 [K10276; EC 1.14.11.27]
  rnf2 (133411139): E3 ubiquitin-protein ligase RING2 [K10695; EC 2.3.2.27]
  rbbp4 (133412798): histone-binding protein RBBP4 [K10752]
  ezh2 (133396535): histone-lysine N-methyltransferase EZH2 isoform X1 [K11430; EC 2.1.1.356]
  133404273: E3 SUMO-protein ligase CBX4 [K11452; EC 2.3.2.-]
  cbx4 (133415236): E3 SUMO-protein ligase CBX4 [K11452; EC 2.3.2.-]
  cbx7b (133395197): chromobox protein 7 [K11454]
  cbx7a (133414336): chromobox protein 7 [K11454]
  cbx8b (133404275): chromobox protein 8 [K11455]
  cbx8a (133415418): chromobox protein 8 [K11455]
  133395516: polyhomeotic-like protein 1 [K11456]
  phc1 (133401442): polyhomeotic-like protein 1 [K11456]
  phc2b (133408238): polyhomeotic-like protein 2 [K11457]
  133396733: polyhomeotic-like protein 3 [K11458]
  133396829: polycomb group RING finger protein 4 [K11459]
  133404517: polycomb group RING finger protein 2 [K11460]
  133401349: polycomb protein SCMH1 [K11461]
  eed (133403041): polycomb protein EED [K11462]
  suz12b (133403669): polycomb protein SUZ12 [K11463]
  133414447: polycomb protein SUZ12 [K11463]
  133405886: sex comb on midleg-like protein 2 [K11465]
  scml2 (133416649): sex comb on midleg-like protein 2 [K11465]
  phf1 (133401858): PHD finger protein 1 [K11467]
  yaf2 (133397012): YY1-associated factor 2 [K11468]
  133402662: YY1-associated factor 2 [K11468]
  rybpb (133408748): RING1 and YY1-binding protein [K11469]
  pcgf6 (133410169): polycomb group RING finger protein 6 [K11470]
  asxl1 (133408113): additional sex combs-like protein [K11471]
  asxl2 (133412824): additional sex combs-like protein [K11471]
  jarid2b (133395884): protein Jumonji [K11478]
  aurkb (133407725): aurora kinase B [K11479; EC 2.7.11.1]
  mtf2 (133412048): metal-response element-binding transcription factor 2 isoform X1 [K11485]
  phf19 (133399593): PHD finger protein 19 isoform X1 [K11486]
  pcgf1 (133407850): polycomb group RING finger protein 1 [K11487]
  133407531: polycomb group RING finger protein 3 [K11488]
  133409880: polycomb group RING finger protein 5 [K11489]
  cbx3a (133395560): chromobox protein homolog 3a [K11586]
  cbx3b (133401685): chromobox protein homolog 3b [K11586]
  dcaf7 (133415396): DDB1- and CUL4-associated factor 7 [K11805]
  usp7 (133414721): ubiquitin carboxyl-terminal hydrolase 7 isoform X1 [K11838; EC 3.4.19.12]
  usp45 (133401174): ubiquitin carboxyl-terminal hydrolase 45 isoform X1 [K11844; EC 3.4.19.12]
  usp16 (133405524): ubiquitin carboxyl-terminal hydrolase 16 [K11844; EC 3.4.19.12]
  tex10 (133401634): pre-rRNA-processing protein IPI1 [K14827]
  wdr5 (133414064): COMPASS component SWD3 [K14963]
  hcfc1a (133408599): host cell factor 1 [K14966]
  hcfc1b (133411343): host cell factor 1 [K14966]
  ezh1 (133414903): histone-lysine N-methyltransferase EZH1 isoform X1 [K17451; EC 2.1.1.356]
  aebp2 (133397185): zinc finger protein AEBP2 isoform X1 [K17452]
  133402469: zinc finger protein aebp2-like isoform X1 [K17452]
  auts2a (133415712): autism susceptibility gene 2 protein [K23214]
  bcor (133411039): bcl-6 corepressor [K23215]
  133402750: methyl-CpG-binding domain protein 5 [K23219]
  mgaa (133412693): MAX gene-associated protein [K23399]
  magl (133417349): MAX gene-associated protein [K23399]
  bcorl1 (133407981): BCL-6 corepressor-like protein 1 [K26199]
  fbrs (133417864): fibrosin-1 [K26253]
  fbrsl1 (133400394): fibrosin-1-like protein [K26254]
  lcor (133404283): ligand-dependent corepressor [K26260]
  sfmbt2 (133397061): scm-like with four MBT domains protein [K26269]
  sfmbt1 (133408670): scm-like with four MBT domains protein [K26269]
  mbd6 (133399669): methyl-CpG-binding domain protein 6 [K26585]
